Organism: Eragrostis tef
Source: PlantRegMap
Method: promoter scan with the factor's binding motif, no further support

Genes with the motif in their promoter (655):
augustus_masked-C8464397-abinit-gene-0.0, augustus_masked-scaffold10291-abinit-gene-0.1, augustus_masked-scaffold10432-abinit-gene-0.3, augustus_masked-scaffold11118-abinit-gene-0.1, augustus_masked-scaffold1113-abinit-gene-1.1, augustus_masked-scaffold11836-abinit-gene-0.3, augustus_masked-scaffold1346-abinit-gene-1.0, augustus_masked-scaffold1585-abinit-gene-1.3, augustus_masked-scaffold1595-abinit-gene-3.1, augustus_masked-scaffold1770-abinit-gene-1.3, augustus_masked-scaffold18-abinit-gene-0.5, augustus_masked-scaffold1813-abinit-gene-0.4, augustus_masked-scaffold1813-abinit-gene-1.7, augustus_masked-scaffold1882-abinit-gene-1.12, augustus_masked-scaffold19081-abinit-gene-0.1, augustus_masked-scaffold2003-abinit-gene-1.2, augustus_masked-scaffold2025-abinit-gene-1.9, augustus_masked-scaffold21-abinit-gene-3.19, augustus_masked-scaffold2141-abinit-gene-0.7, augustus_masked-scaffold22052-abinit-gene-0.0, augustus_masked-scaffold2312-abinit-gene-1.14, augustus_masked-scaffold2557-abinit-gene-0.7, augustus_masked-scaffold2636-abinit-gene-1.3, augustus_masked-scaffold2795-abinit-gene-0.4, augustus_masked-scaffold2814-abinit-gene-0.6,
augustus_masked-scaffold2961-abinit-gene-0.8, augustus_masked-scaffold2981-abinit-gene-1.5, augustus_masked-scaffold3123-abinit-gene-1.7, augustus_masked-scaffold3203-abinit-gene-1.13, augustus_masked-scaffold326-abinit-gene-0.8, augustus_masked-scaffold3443-abinit-gene-0.4, augustus_masked-scaffold346-abinit-gene-3.4, augustus_masked-scaffold3654-abinit-gene-1.7, augustus_masked-scaffold3795-abinit-gene-1.2, augustus_masked-scaffold3872-abinit-gene-0.3, augustus_masked-scaffold389-abinit-gene-1.1, augustus_masked-scaffold3953-abinit-gene-0.5, augustus_masked-scaffold3958-abinit-gene-3.5, augustus_masked-scaffold3971-abinit-gene-0.2, augustus_masked-scaffold4033-abinit-gene-1.1, augustus_masked-scaffold409-abinit-gene-2.9, augustus_masked-scaffold4156-abinit-gene-0.2, augustus_masked-scaffold4239-abinit-gene-0.5, augustus_masked-scaffold435-abinit-gene-1.11, augustus_masked-scaffold4546-abinit-gene-0.0, augustus_masked-scaffold4627-abinit-gene-2.8, augustus_masked-scaffold4637-abinit-gene-1.0, augustus_masked-scaffold4637-abinit-gene-1.7, augustus_masked-scaffold4651-abinit-gene-0.3, augustus_masked-scaffold47-abinit-gene-1.3,
augustus_masked-scaffold4829-abinit-gene-0.17, augustus_masked-scaffold50-abinit-gene-0.0, augustus_masked-scaffold517-abinit-gene-0.5, augustus_masked-scaffold533-abinit-gene-1.0, augustus_masked-scaffold5387-abinit-gene-0.2, augustus_masked-scaffold5749-abinit-gene-0.2, augustus_masked-scaffold6096-abinit-gene-0.0, augustus_masked-scaffold638-abinit-gene-2.4, augustus_masked-scaffold661-abinit-gene-2.4, augustus_masked-scaffold7000-abinit-gene-0.2, augustus_masked-scaffold7128-abinit-gene-1.2, augustus_masked-scaffold7400-abinit-gene-0.2, augustus_masked-scaffold7961-abinit-gene-0.7, augustus_masked-scaffold7963-abinit-gene-0.2, augustus_masked-scaffold8367-abinit-gene-0.3, augustus_masked-scaffold8588-abinit-gene-0.2, augustus_masked-scaffold895-abinit-gene-1.13, augustus_masked-scaffold9286-abinit-gene-0.4, augustus_masked-scaffold942-abinit-gene-1.8, augustus_masked-scaffold9623-abinit-gene-0.10, maker-C8401027-snap-gene-0.3, maker-scaffold100-snap-gene-1.60, maker-scaffold10010-augustus-gene-0.13, maker-scaffold1003-snap-gene-2.22, maker-scaffold1007-augustus-gene-1.46,
maker-scaffold1007-snap-gene-1.51, maker-scaffold10085-augustus-gene-0.34, maker-scaffold10250-augustus-gene-0.30, maker-scaffold1028-augustus-gene-0.32, maker-scaffold10347-augustus-gene-1.17, maker-scaffold10440-augustus-gene-0.8, maker-scaffold10440-augustus-gene-0.9, maker-scaffold105-augustus-gene-3.38, maker-scaffold105-snap-gene-0.39, maker-scaffold105-snap-gene-2.62, maker-scaffold105-snap-gene-2.68, maker-scaffold1052-augustus-gene-0.31, maker-scaffold10559-augustus-gene-0.24, maker-scaffold1057-augustus-gene-1.37, maker-scaffold1064-augustus-gene-1.33, maker-scaffold10654-augustus-gene-1.7, maker-scaffold10663-snap-gene-0.29, maker-scaffold1067-snap-gene-0.31, maker-scaffold1068-snap-gene-0.35, maker-scaffold10694-snap-gene-0.23, maker-scaffold10705-snap-gene-0.16, maker-scaffold10709-snap-gene-0.11, maker-scaffold1073-augustus-gene-0.34, maker-scaffold10764-snap-gene-0.18, maker-scaffold10787-snap-gene-0.8,
maker-scaffold10808-snap-gene-0.18, maker-scaffold1083-augustus-gene-2.28, maker-scaffold10896-snap-gene-0.44, maker-scaffold11011-snap-gene-0.46, maker-scaffold1104-snap-gene-0.53, maker-scaffold11071-augustus-gene-0.28, maker-scaffold11083-augustus-gene-0.7, maker-scaffold11190-snap-gene-0.44, maker-scaffold1142-augustus-gene-0.37, maker-scaffold1146-snap-gene-0.34, maker-scaffold1147-snap-gene-1.22, maker-scaffold1152-augustus-gene-2.49, maker-scaffold11651-augustus-gene-0.13, maker-scaffold1176-augustus-gene-0.18, maker-scaffold118-augustus-gene-2.37, maker-scaffold11828-augustus-gene-0.26, maker-scaffold11886-augustus-gene-0.9, maker-scaffold11892-augustus-gene-0.11, maker-scaffold11899-snap-gene-0.31, maker-scaffold11989-augustus-gene-0.30, maker-scaffold12-augustus-gene-0.47, maker-scaffold12004-augustus-gene-0.8, maker-scaffold12047-snap-gene-0.44, maker-scaffold12053-augustus-gene-0.18, maker-scaffold1211-snap-gene-0.47,
maker-scaffold12179-snap-gene-0.19, maker-scaffold1229-augustus-gene-0.29, maker-scaffold1235-augustus-gene-0.25, maker-scaffold12448-augustus-gene-0.8, maker-scaffold1261-snap-gene-0.35, maker-scaffold12799-snap-gene-0.9, maker-scaffold1285-snap-gene-0.32, maker-scaffold1293-augustus-gene-0.41, maker-scaffold12959-augustus-gene-0.9, maker-scaffold12999-augustus-gene-0.19, maker-scaffold130-augustus-gene-4.9, maker-scaffold1300-augustus-gene-2.38, maker-scaffold1314-augustus-gene-1.35, maker-scaffold1314-snap-gene-1.37, maker-scaffold13194-snap-gene-0.36, maker-scaffold1327-snap-gene-0.34, maker-scaffold13283-snap-gene-0.5, maker-scaffold133-augustus-gene-0.30, maker-scaffold1344-augustus-gene-1.48, maker-scaffold13803-augustus-gene-0.27, maker-scaffold13964-augustus-gene-0.13, maker-scaffold1400-snap-gene-0.44, maker-scaffold1414-augustus-gene-0.12, maker-scaffold1418-snap-gene-0.45, maker-scaffold14181-augustus-gene-0.15,
maker-scaffold1433-snap-gene-1.66, maker-scaffold14335-snap-gene-0.3, maker-scaffold14359-augustus-gene-0.7, maker-scaffold1452-snap-gene-0.46, maker-scaffold14618-augustus-gene-0.26, maker-scaffold14670-snap-gene-0.25, maker-scaffold14719-snap-gene-0.17, maker-scaffold1477-snap-gene-0.34, maker-scaffold1492-snap-gene-0.31, maker-scaffold1508-augustus-gene-1.42, maker-scaffold1509-augustus-gene-0.30, maker-scaffold1523-augustus-gene-3.37, maker-scaffold15753-snap-gene-0.20, maker-scaffold1585-snap-gene-1.66, maker-scaffold1590-augustus-gene-1.15, maker-scaffold1595-augustus-gene-3.8, maker-scaffold1596-snap-gene-0.38, maker-scaffold16012-snap-gene-0.51, maker-scaffold1649-augustus-gene-1.42, maker-scaffold16650-snap-gene-0.1, maker-scaffold1671-augustus-gene-0.18, maker-scaffold1672-snap-gene-0.40, maker-scaffold1676-snap-gene-0.33, maker-scaffold1677-snap-gene-0.20, maker-scaffold16781-augustus-gene-0.4,
maker-scaffold1683-snap-gene-1.20, maker-scaffold1701-snap-gene-3.22, maker-scaffold1702-augustus-gene-1.8, maker-scaffold1710-snap-gene-1.53, maker-scaffold1728-augustus-gene-0.39, maker-scaffold1740-snap-gene-1.16, maker-scaffold1753-snap-gene-0.37, maker-scaffold17571-augustus-gene-0.3, maker-scaffold1794-snap-gene-0.36, maker-scaffold1798-snap-gene-0.57, maker-scaffold1813-augustus-gene-2.29, maker-scaffold1813-snap-gene-0.36, maker-scaffold1815-snap-gene-0.38, maker-scaffold18226-augustus-gene-0.6, maker-scaffold1823-augustus-gene-0.27, maker-scaffold1832-augustus-gene-1.36, maker-scaffold18390-snap-gene-0.10, maker-scaffold18390-snap-gene-0.12, maker-scaffold1849-snap-gene-2.15, maker-scaffold1852-augustus-gene-0.23, maker-scaffold1856-augustus-gene-0.14, maker-scaffold190-snap-gene-2.38, maker-scaffold1905-augustus-gene-0.41, maker-scaffold1906-augustus-gene-2.44, maker-scaffold1919-snap-gene-1.22,
maker-scaffold19368-augustus-gene-0.5, maker-scaffold196-augustus-gene-0.34, maker-scaffold1977-augustus-gene-0.14, maker-scaffold20-augustus-gene-1.44, maker-scaffold2003-snap-gene-2.40, maker-scaffold2013-augustus-gene-0.16, maker-scaffold2018-snap-gene-0.26, maker-scaffold202-snap-gene-0.34, maker-scaffold2025-augustus-gene-1.35, maker-scaffold2025-snap-gene-1.58, maker-scaffold2025-snap-gene-3.44, maker-scaffold203-snap-gene-1.39, maker-scaffold2042-augustus-gene-1.37, maker-scaffold2042-augustus-gene-2.33, maker-scaffold2045-snap-gene-0.49, maker-scaffold2046-snap-gene-0.45, maker-scaffold2071-augustus-gene-1.32, maker-scaffold2071-augustus-gene-1.42, maker-scaffold2085-snap-gene-1.40, maker-scaffold2117-snap-gene-0.30, maker-scaffold2132-augustus-gene-0.31, maker-scaffold2133-augustus-gene-1.30, maker-scaffold2134-snap-gene-0.34, maker-scaffold2136-augustus-gene-0.30, maker-scaffold214-snap-gene-2.68,
maker-scaffold2163-augustus-gene-0.27, maker-scaffold2198-augustus-gene-0.7, maker-scaffold2198-snap-gene-0.9, maker-scaffold2227-augustus-gene-0.36, maker-scaffold226-snap-gene-1.46, maker-scaffold231-snap-gene-1.44, maker-scaffold2360-snap-gene-0.50, maker-scaffold2360-snap-gene-0.61, maker-scaffold2360-snap-gene-2.55, maker-scaffold2368-snap-gene-1.50, maker-scaffold2368-snap-gene-1.53, maker-scaffold2374-augustus-gene-0.9, maker-scaffold2379-augustus-gene-0.16, maker-scaffold2400-augustus-gene-2.38, maker-scaffold2408-snap-gene-0.28, maker-scaffold2452-augustus-gene-1.45, maker-scaffold2460-augustus-gene-1.9, maker-scaffold2497-augustus-gene-0.51, maker-scaffold2499-snap-gene-0.16, maker-scaffold2509-augustus-gene-1.36, maker-scaffold256-augustus-gene-1.27, maker-scaffold2571-augustus-gene-0.29, maker-scaffold2578-snap-gene-1.34, maker-scaffold2596-augustus-gene-0.28, maker-scaffold2598-augustus-gene-0.26,
maker-scaffold260-augustus-gene-0.31, maker-scaffold2666-augustus-gene-0.25, maker-scaffold2688-augustus-gene-0.47, maker-scaffold2688-snap-gene-0.54, maker-scaffold269-snap-gene-2.86, maker-scaffold269-snap-gene-2.87, maker-scaffold2697-augustus-gene-1.39, maker-scaffold2703-snap-gene-0.36, maker-scaffold271-augustus-gene-0.30, maker-scaffold2728-augustus-gene-0.16, maker-scaffold2735-augustus-gene-0.25, maker-scaffold2739-augustus-gene-1.26, maker-scaffold2762-augustus-gene-0.34, maker-scaffold2857-augustus-gene-1.19, maker-scaffold2901-augustus-gene-0.32, maker-scaffold2906-augustus-gene-0.37, maker-scaffold2910-snap-gene-3.43, maker-scaffold2912-snap-gene-0.30, maker-scaffold2913-snap-gene-1.39, maker-scaffold2923-snap-gene-0.32, maker-scaffold2936-augustus-gene-1.37, maker-scaffold2968-augustus-gene-0.26, maker-scaffold2973-augustus-gene-0.10, maker-scaffold2975-snap-gene-0.28, maker-scaffold2981-snap-gene-0.41,
maker-scaffold3014-snap-gene-0.34, maker-scaffold3064-augustus-gene-0.22, maker-scaffold3077-augustus-gene-0.9, maker-scaffold3078-snap-gene-1.27, maker-scaffold3097-snap-gene-0.32, maker-scaffold3099-augustus-gene-0.31, maker-scaffold3116-snap-gene-0.36, maker-scaffold3126-augustus-gene-0.31, maker-scaffold314-snap-gene-0.34, maker-scaffold315-snap-gene-0.36, maker-scaffold3159-snap-gene-2.24, maker-scaffold3188-augustus-gene-0.10, maker-scaffold319-augustus-gene-1.22, maker-scaffold319-snap-gene-1.27, maker-scaffold3193-snap-gene-0.31, maker-scaffold3209-snap-gene-0.39, maker-scaffold3231-snap-gene-0.41, maker-scaffold3234-snap-gene-0.61, maker-scaffold3244-augustus-gene-0.32, maker-scaffold3255-snap-gene-0.50, maker-scaffold326-augustus-gene-0.37, maker-scaffold3267-augustus-gene-2.36, maker-scaffold3267-augustus-gene-2.39, maker-scaffold3272-snap-gene-2.17, maker-scaffold3280-augustus-gene-1.35,
maker-scaffold3284-snap-gene-0.27, maker-scaffold3287-augustus-gene-0.33, maker-scaffold3308-augustus-gene-1.27, maker-scaffold3337-snap-gene-0.38, maker-scaffold3349-augustus-gene-0.36, maker-scaffold337-snap-gene-0.35, maker-scaffold3389-augustus-gene-1.24, maker-scaffold3397-augustus-gene-1.21, maker-scaffold3400-augustus-gene-2.33, maker-scaffold3412-augustus-gene-1.25, maker-scaffold3460-augustus-gene-0.36, maker-scaffold3491-snap-gene-0.13, maker-scaffold3496-augustus-gene-0.38, maker-scaffold3506-snap-gene-0.38, maker-scaffold3511-snap-gene-0.38, maker-scaffold3512-snap-gene-0.35, maker-scaffold3530-snap-gene-0.15, maker-scaffold3550-augustus-gene-2.41, maker-scaffold3582-snap-gene-0.26, maker-scaffold3605-snap-gene-1.43, maker-scaffold3619-snap-gene-0.17, maker-scaffold3625-snap-gene-0.18, maker-scaffold3635-snap-gene-0.27, maker-scaffold364-snap-gene-1.38, maker-scaffold3641-snap-gene-0.25,
maker-scaffold3651-augustus-gene-0.27, maker-scaffold3665-augustus-gene-0.24, maker-scaffold3668-augustus-gene-0.25, maker-scaffold3682-augustus-gene-2.28, maker-scaffold3688-snap-gene-2.43, maker-scaffold3705-snap-gene-2.53, maker-scaffold3715-snap-gene-0.52, maker-scaffold372-snap-gene-0.37, maker-scaffold3727-augustus-gene-1.24, maker-scaffold3774-augustus-gene-2.38, maker-scaffold3778-snap-gene-1.54, maker-scaffold3795-augustus-gene-1.58, maker-scaffold3829-snap-gene-0.54, maker-scaffold3838-augustus-gene-2.29, maker-scaffold3839-snap-gene-1.44, maker-scaffold389-augustus-gene-2.35, maker-scaffold389-snap-gene-1.42, maker-scaffold390-snap-gene-1.34, maker-scaffold3901-snap-gene-0.41, maker-scaffold3908-augustus-gene-1.34, maker-scaffold3909-snap-gene-0.40, maker-scaffold3965-augustus-gene-1.29, maker-scaffold399-augustus-gene-0.37, maker-scaffold4012-augustus-gene-0.44, maker-scaffold404-augustus-gene-0.40,
maker-scaffold4064-snap-gene-1.27, maker-scaffold4106-augustus-gene-1.44, maker-scaffold4106-augustus-gene-1.46, maker-scaffold4106-snap-gene-1.48, maker-scaffold4116-augustus-gene-0.32, maker-scaffold4117-snap-gene-1.41, maker-scaffold4122-snap-gene-0.40, maker-scaffold416-snap-gene-1.27, maker-scaffold4172-snap-gene-0.37, maker-scaffold418-augustus-gene-0.10, maker-scaffold4184-augustus-gene-0.37, maker-scaffold4184-augustus-gene-0.39, maker-scaffold4209-snap-gene-0.18, maker-scaffold4241-augustus-gene-0.26, maker-scaffold426-snap-gene-1.49, maker-scaffold4301-augustus-gene-0.42, maker-scaffold4325-snap-gene-0.20, maker-scaffold4327-augustus-gene-0.51, maker-scaffold4337-augustus-gene-0.36, maker-scaffold4342-augustus-gene-0.32, maker-scaffold4349-augustus-gene-1.33, maker-scaffold4369-snap-gene-0.33, maker-scaffold4406-snap-gene-1.35, maker-scaffold4406-snap-gene-2.21, maker-scaffold4420-augustus-gene-1.22,
maker-scaffold4439-augustus-gene-0.7, maker-scaffold4482-augustus-gene-0.17, maker-scaffold451-augustus-gene-0.37, maker-scaffold4519-augustus-gene-0.32, maker-scaffold4523-snap-gene-0.45, maker-scaffold453-augustus-gene-2.23, maker-scaffold4557-snap-gene-1.34, maker-scaffold4578-snap-gene-0.41, maker-scaffold4589-augustus-gene-2.19, maker-scaffold4595-snap-gene-1.34, maker-scaffold4598-snap-gene-0.15, maker-scaffold4599-augustus-gene-0.43, maker-scaffold4599-snap-gene-1.43, maker-scaffold4644-augustus-gene-0.40, maker-scaffold4647-augustus-gene-0.24, maker-scaffold4661-snap-gene-1.17, maker-scaffold4663-snap-gene-1.17, maker-scaffold467-augustus-gene-0.39, maker-scaffold469-augustus-gene-0.21, maker-scaffold4692-snap-gene-0.32, maker-scaffold4701-augustus-gene-0.28, maker-scaffold4734-augustus-gene-0.20, maker-scaffold4768-augustus-gene-0.12, maker-scaffold48-augustus-gene-3.48, maker-scaffold4849-augustus-gene-0.28,
maker-scaffold4853-snap-gene-0.33, maker-scaffold4856-augustus-gene-0.39, maker-scaffold4860-augustus-gene-0.24, maker-scaffold4892-augustus-gene-0.43, maker-scaffold4924-snap-gene-1.37, maker-scaffold4933-snap-gene-0.18, maker-scaffold4946-augustus-gene-1.21, maker-scaffold5002-augustus-gene-1.30, maker-scaffold5021-snap-gene-0.11, maker-scaffold5038-snap-gene-0.29, maker-scaffold5041-snap-gene-1.47, maker-scaffold5154-augustus-gene-0.31, maker-scaffold5160-snap-gene-0.43, maker-scaffold5181-augustus-gene-0.28, maker-scaffold5190-augustus-gene-0.34, maker-scaffold5194-augustus-gene-0.22, maker-scaffold52-augustus-gene-0.31, maker-scaffold5204-augustus-gene-0.29, maker-scaffold5224-augustus-gene-0.24, maker-scaffold5237-augustus-gene-0.19, maker-scaffold5290-augustus-gene-0.27, maker-scaffold5314-snap-gene-0.19, maker-scaffold5332-augustus-gene-0.27, maker-scaffold5350-snap-gene-0.56, maker-scaffold5353-snap-gene-1.28,
maker-scaffold5357-snap-gene-0.41, maker-scaffold5421-augustus-gene-0.42, maker-scaffold547-augustus-gene-0.16, maker-scaffold5477-augustus-gene-0.30, maker-scaffold5502-augustus-gene-0.20, maker-scaffold5525-augustus-gene-1.28, maker-scaffold555-augustus-gene-0.36, maker-scaffold555-augustus-gene-1.42, maker-scaffold5550-augustus-gene-0.32, maker-scaffold5558-snap-gene-1.31, maker-scaffold5565-augustus-gene-0.33, maker-scaffold560-augustus-gene-0.27, maker-scaffold5621-snap-gene-0.22, maker-scaffold5643-augustus-gene-0.25, maker-scaffold5655-augustus-gene-0.32, maker-scaffold566-augustus-gene-0.32, maker-scaffold5668-augustus-gene-0.32, maker-scaffold5669-snap-gene-0.29, maker-scaffold5669-snap-gene-0.30, maker-scaffold5682-snap-gene-0.51, maker-scaffold5753-augustus-gene-1.40, maker-scaffold5753-snap-gene-0.46, maker-scaffold578-snap-gene-0.21, maker-scaffold5795-augustus-gene-0.38, maker-scaffold5813-augustus-gene-0.18,
maker-scaffold5823-augustus-gene-0.14, maker-scaffold585-augustus-gene-1.52, maker-scaffold5855-snap-gene-0.29, maker-scaffold5889-augustus-gene-0.30, maker-scaffold591-snap-gene-1.35, maker-scaffold5911-augustus-gene-0.24, maker-scaffold5913-snap-gene-2.46, maker-scaffold5926-augustus-gene-0.34, maker-scaffold5926-snap-gene-1.51, maker-scaffold594-augustus-gene-0.18, maker-scaffold594-augustus-gene-0.22, maker-scaffold5955-augustus-gene-0.28, maker-scaffold5976-augustus-gene-0.10, maker-scaffold598-snap-gene-0.43, maker-scaffold6083-snap-gene-0.22, maker-scaffold609-augustus-gene-1.12, maker-scaffold613-snap-gene-0.43, maker-scaffold6139-augustus-gene-1.27, maker-scaffold6152-snap-gene-0.34, maker-scaffold616-augustus-gene-0.38, maker-scaffold616-snap-gene-1.40, maker-scaffold617-augustus-gene-1.38, maker-scaffold6241-augustus-gene-0.29, maker-scaffold6245-augustus-gene-0.24, maker-scaffold6255-snap-gene-0.39,
maker-scaffold6285-snap-gene-0.37, maker-scaffold629-snap-gene-0.35, maker-scaffold632-snap-gene-0.56, maker-scaffold633-augustus-gene-0.28, maker-scaffold633-augustus-gene-0.32, maker-scaffold6363-snap-gene-1.29, maker-scaffold640-snap-gene-1.25, maker-scaffold6425-snap-gene-1.40, maker-scaffold6441-snap-gene-0.27, maker-scaffold6464-snap-gene-0.1, maker-scaffold6491-augustus-gene-0.23, maker-scaffold6492-snap-gene-0.62, maker-scaffold6517-snap-gene-0.41, maker-scaffold6569-augustus-gene-0.20, maker-scaffold6587-augustus-gene-0.11, maker-scaffold6608-augustus-gene-0.14, maker-scaffold661-augustus-gene-0.25, maker-scaffold6629-augustus-gene-0.4, maker-scaffold6727-augustus-gene-1.14, maker-scaffold6736-augustus-gene-0.21, maker-scaffold6766-augustus-gene-0.22, maker-scaffold6776-augustus-gene-0.22, maker-scaffold6785-augustus-gene-0.17, maker-scaffold6823-snap-gene-0.40, maker-scaffold6829-snap-gene-0.42,
maker-scaffold6901-augustus-gene-0.14, maker-scaffold6918-augustus-gene-2.17, maker-scaffold7005-augustus-gene-0.27, maker-scaffold7012-augustus-gene-0.23, maker-scaffold7030-snap-gene-0.50, maker-scaffold7082-snap-gene-0.21, maker-scaffold7088-snap-gene-0.6, maker-scaffold712-augustus-gene-0.14, maker-scaffold714-snap-gene-0.27, maker-scaffold7162-augustus-gene-0.20, maker-scaffold7196-augustus-gene-0.17, maker-scaffold7214-snap-gene-0.23, maker-scaffold7347-snap-gene-1.40, maker-scaffold7433-augustus-gene-0.31, maker-scaffold7562-augustus-gene-0.32, maker-scaffold759-augustus-gene-1.35, maker-scaffold7591-snap-gene-1.43, maker-scaffold764-snap-gene-0.8, maker-scaffold7662-snap-gene-0.45, maker-scaffold774-augustus-gene-0.45, maker-scaffold780-snap-gene-0.38, maker-scaffold781-snap-gene-2.45, maker-scaffold781-snap-gene-3.43, maker-scaffold7819-augustus-gene-0.36, maker-scaffold7822-snap-gene-1.16,
maker-scaffold7926-snap-gene-0.19, maker-scaffold7931-snap-gene-0.31, maker-scaffold7963-snap-gene-0.41, maker-scaffold80-augustus-gene-0.29, maker-scaffold8012-augustus-gene-0.23, maker-scaffold8020-snap-gene-0.30, maker-scaffold8044-snap-gene-0.15, maker-scaffold8096-snap-gene-0.56, maker-scaffold8204-augustus-gene-0.23, maker-scaffold8230-augustus-gene-0.12, maker-scaffold8268-augustus-gene-0.8, maker-scaffold828-augustus-gene-0.43, maker-scaffold828-augustus-gene-0.55, maker-scaffold8291-augustus-gene-0.11, maker-scaffold8367-snap-gene-0.35, maker-scaffold8451-snap-gene-0.34, maker-scaffold8457-augustus-gene-0.27, maker-scaffold846-augustus-gene-0.22, maker-scaffold85-snap-gene-0.13, maker-scaffold8623-augustus-gene-0.47, maker-scaffold8753-snap-gene-0.37, maker-scaffold8769-snap-gene-0.3, maker-scaffold8798-snap-gene-0.22, maker-scaffold880-augustus-gene-0.31, maker-scaffold880-snap-gene-0.33,
maker-scaffold8847-snap-gene-0.24, maker-scaffold8891-augustus-gene-0.35, maker-scaffold8957-augustus-gene-0.11, maker-scaffold90-augustus-gene-0.44, maker-scaffold9015-augustus-gene-0.30, maker-scaffold904-augustus-gene-0.36, maker-scaffold9069-augustus-gene-0.27, maker-scaffold9090-snap-gene-0.11, maker-scaffold9092-augustus-gene-1.33, maker-scaffold9119-augustus-gene-0.40, maker-scaffold9128-snap-gene-0.20, maker-scaffold916-snap-gene-0.12, maker-scaffold9276-augustus-gene-1.41, maker-scaffold9276-snap-gene-0.39, maker-scaffold931-augustus-gene-0.27, maker-scaffold9319-snap-gene-0.42, maker-scaffold932-snap-gene-0.36, maker-scaffold9387-augustus-gene-0.27, maker-scaffold941-augustus-gene-0.37, maker-scaffold941-snap-gene-0.41, maker-scaffold9434-snap-gene-0.18, maker-scaffold9471-snap-gene-0.31, maker-scaffold9545-snap-gene-0.23, maker-scaffold9581-augustus-gene-0.4, maker-scaffold9640-augustus-gene-0.29,
maker-scaffold9640-augustus-gene-0.31, maker-scaffold9664-augustus-gene-0.12, maker-scaffold9775-snap-gene-0.40, maker-scaffold983-snap-gene-0.48, maker-scaffold9846-augustus-gene-0.25, maker-scaffold99-augustus-gene-0.32, maker-scaffold99-augustus-gene-2.34, snap_masked-scaffold1003-abinit-gene-0.23, snap_masked-scaffold1023-abinit-gene-1.11, snap_masked-scaffold10297-abinit-gene-0.16, snap_masked-scaffold1051-abinit-gene-0.17, snap_masked-scaffold10630-abinit-gene-0.15, snap_masked-scaffold1129-abinit-gene-0.10, snap_masked-scaffold1137-abinit-gene-1.15, snap_masked-scaffold1197-abinit-gene-3.18, snap_masked-scaffold1201-abinit-gene-2.21, snap_masked-scaffold12745-abinit-gene-0.9, snap_masked-scaffold1288-abinit-gene-0.8, snap_masked-scaffold1303-abinit-gene-0.30, snap_masked-scaffold1316-abinit-gene-0.32, snap_masked-scaffold1345-abinit-gene-0.26, snap_masked-scaffold1464-abinit-gene-0.22, snap_masked-scaffold15117-abinit-gene-0.1, snap_masked-scaffold1523-abinit-gene-3.30, snap_masked-scaffold15525-abinit-gene-0.6,
snap_masked-scaffold16029-abinit-gene-0.14, snap_masked-scaffold1813-abinit-gene-0.23, snap_masked-scaffold1818-abinit-gene-1.36, snap_masked-scaffold193-abinit-gene-0.24, snap_masked-scaffold194-abinit-gene-0.25, snap_masked-scaffold1977-abinit-gene-0.7, snap_masked-scaffold2155-abinit-gene-1.27, snap_masked-scaffold2533-abinit-gene-2.11, snap_masked-scaffold2678-abinit-gene-0.24, snap_masked-scaffold2778-abinit-gene-0.16, snap_masked-scaffold2897-abinit-gene-0.14, snap_masked-scaffold2991-abinit-gene-0.19, snap_masked-scaffold3174-abinit-gene-0.30, snap_masked-scaffold320-abinit-gene-0.6, snap_masked-scaffold3206-abinit-gene-0.11, snap_masked-scaffold3272-abinit-gene-2.9, snap_masked-scaffold343-abinit-gene-0.40, snap_masked-scaffold3475-abinit-gene-0.22, snap_masked-scaffold3487-abinit-gene-0.19, snap_masked-scaffold3692-abinit-gene-0.33, snap_masked-scaffold3854-abinit-gene-0.13, snap_masked-scaffold3958-abinit-gene-1.13, snap_masked-scaffold415-abinit-gene-1.6, snap_masked-scaffold4155-abinit-gene-0.6, snap_masked-scaffold4531-abinit-gene-0.12,
snap_masked-scaffold458-abinit-gene-0.26, snap_masked-scaffold4599-abinit-gene-0.13, snap_masked-scaffold48-abinit-gene-4.14, snap_masked-scaffold4856-abinit-gene-0.32, snap_masked-scaffold5079-abinit-gene-0.17, snap_masked-scaffold5081-abinit-gene-1.9, snap_masked-scaffold5427-abinit-gene-0.3, snap_masked-scaffold5498-abinit-gene-0.14, snap_masked-scaffold5522-abinit-gene-0.24, snap_masked-scaffold5675-abinit-gene-0.11, snap_masked-scaffold5695-abinit-gene-0.28, snap_masked-scaffold58-abinit-gene-0.22, snap_masked-scaffold5812-abinit-gene-0.8, snap_masked-scaffold5977-abinit-gene-0.12, snap_masked-scaffold6039-abinit-gene-0.28, snap_masked-scaffold616-abinit-gene-0.15, snap_masked-scaffold634-abinit-gene-0.18, snap_masked-scaffold6368-abinit-gene-0.9, snap_masked-scaffold7408-abinit-gene-0.27, snap_masked-scaffold7631-abinit-gene-1.20, snap_masked-scaffold7707-abinit-gene-0.23, snap_masked-scaffold7790-abinit-gene-0.4, snap_masked-scaffold7923-abinit-gene-0.8, snap_masked-scaffold825-abinit-gene-0.6, snap_masked-scaffold828-abinit-gene-0.21,
snap_masked-scaffold9005-abinit-gene-0.11, snap_masked-scaffold9005-abinit-gene-0.12, snap_masked-scaffold906-abinit-gene-1.12, snap_masked-scaffold9128-abinit-gene-0.7, snap_masked-scaffold9216-abinit-gene-0.11

Regulon: maker-scaffold2162-augustus-gene-0.36 targets
